Organism: Lolium perenne
Source: MapMan bin assignment (PLAZA 5.0)

Genes assigned to this bin (2):
- V3.Lp_chr4_0G1068
- V3.Lp_chr7_0.1G3526

MapMan bin: Nucleotide metabolism > purines > ribonucleotide (RN) anabolism > glycinamide RN transformylase
Identifier: 6.1.1.3
Parent bin: Nucleotide metabolism > purines > ribonucleotide (RN) anabolism
